# Protein biosynthesis > mRNA quality control > Exon Junction complex (EJC) > core components > component Magoh

Organism: Micromonas commoda
Source: MapMan bin assignment (PLAZA 5.0)

Genes assigned to this bin (1):
- MCO04G284

Identifier: 17.3.1.1.2
Parent bin: Protein biosynthesis > mRNA quality control > Exon Junction complex (EJC) > core components
